Path2Models BMID000000141866: Fructose and mannose metabolism
Organism: Pyrobaculum sp. 1860
11 reactions and 6 genes.
The model assigns no subsystems; reactions are grouped by the KEGG pathway of their KEGG reaction, so a group may be only a fragment of its pathway. Arrows are two-way because the pipeline did not curate directions.

- D-fructofuranose 1,6-bisphosphate(4-) <=> D-glyceraldehyde 3-phosphate + glycerone phosphate in the intracellular. D-fructose-1,6-bisphosphate D-glyceraldehyde-3-phosphate-lyase (glycerone-phosphate-forming) (EC 4.1.2.13), encoded by fbp [P186_2393]. KEGG R01068, R01070.
- glycerone phosphate <=> D-glyceraldehyde 3-phosphate in the intracellular. D-glyceraldehyde-3-phosphate aldose-ketose-isomerase (EC 5.3.1.1), encoded by tpiA [P186_2792]. KEGG R01015.
- D-glyceraldehyde + glycerone phosphate <=> D-fructofuranose 1-phosphate(2-) in the intracellular. D-Fructose 1-phosphate D-glyceraldehyde-3-phosphate-lyase (EC 4.1.2.13), encoded by fbp [P186_2393]. KEGG R02568.
- (S)-lactaldehyde + glycerone phosphate <=> L-fuculose 1-phosphate(2-) in the intracellular. L-Fuculose-1-phosphate lactaldehyde-lyase (EC 4.1.2.17), encoded by P186_RS01825 [P186_0397]. KEGG R02262.
- H2O + D-fructofuranose 1,6-bisphosphate(4-) <=> beta-D-fructofuranose 6-phosphate(2-) + phosphate in the intracellular. D-Fructose-1,6-bisphosphate 1-phosphohydrolase (EC 3.1.3.11), encoded by fbp [P186_2393]. KEGG R00762, R04780.
- beta-D-fructofuranose 6-phosphate(2-) <=> D-mannopyranose 6-phosphate(2-) in the intracellular. D-mannose-6-phosphate aldose-ketose-isomerase (EC 5.3.1.8), encoded by P186_RS13475 [P186_2875]. KEGG R00772, R01819.
- alpha-D-mannose 1-phosphate(2-) <=> D-mannopyranose 6-phosphate(2-) in the intracellular. D-mannose 6-phosphate 1,6-phosphomutase (EC 5.4.2.8), encoded by P186_RS10525 [P186_2254]. KEGG R01818.
- H(+) + D-fructofuranose 1,6-bisphosphate(4-) + ADP <=> ATP + beta-D-fructofuranose 6-phosphate(2-) in the intracellular. ATP:D-fructose-6-phosphate 1-phosphotransferase (EC 2.7.1.11), encoded by fbp [P186_2393]. KEGG R00756, R04779.
- H(+) + D-fructofuranose 1,6-bisphosphate(4-) + phosphate <=> diphosphate(3-) + beta-D-fructofuranose 6-phosphate(2-) in the intracellular. diphosphate:D-fructose-6-phosphate 1-phosphotransferase (EC 2.7.1.90), encoded by fbp [P186_2393]. KEGG R00764, R02073.
- H(+) + GTP + alpha-D-mannose 1-phosphate(2-) <=> diphosphate(3-) + GDP-alpha-D-mannose in the intracellular. GTP:alpha-D-mannose-1-phosphate guanylyltransferase (EC 2.7.7.13), encoded by P186_RS03205 [P186_0685]. KEGG R00885.
- H(+) + GDP-alpha-D-mannose + phosphate <=> H(+) + GDP(2-) + alpha-D-mannose 1-phosphate(2-) in the intracellular. GDP:D-mannose-1-phosphate guanylyltransferase (EC 2.7.7.22), encoded by P186_RS03205 [P186_0685]. KEGG R00883.

Genes: fbp, tpiA, P186_RS13475, P186_RS10525, P186_RS03205, P186_RS01825